Organism: Solanum lycopersicum

Inferred computationally, by protein orthology, from the curated rice pathway; names of forms and residue numbers follow that pathway's proteins.

Steps (the source gives no order; links and order are inferred where one step's product is used by another):

Step 1. Expression of PRR95
Outputs: Solyc03g081240.3
Location: nucleoplasm
Leads to: step 2

Step 2. Expression of CCA1
Outputs: LOC101261662
Location: nucleoplasm
Positive regulators: CK2 alpha:CK2 beta | PIF3:PHYA
Negative regulators: Solyc03g081240.3 | Solyc04g049670.3 | Homologues of CHE
Where:
  CK2 alpha:CK2 beta = complex of Homologues of CK2 beta, LOC101246108
  Homologues of CK2 beta = any of Solyc10g061940.2, Solyc01g088740.3, LOC101245655, LOC101246833
  Homologues of CHE = any of TCP15, TCP14
  PIF3:PHYA = complex of Ghost homologue of PIF3, phyA
Leads to: step 4, step 3

Step 3. Phosphorylation of CCA1
Equation: LOC101261662 + ATP → ADP + phosphorylated LOC101261662
Location: nucleoplasm
Catalyst: CK2 alpha:CK2 beta, protein serine/threonine kinase activity (EC 2.7.11.-)
Leads to: step 4

Step 4. Expression of PRR1/TOC1
Outputs: Homologues of TOC1
Location: nucleoplasm
Negative regulators: LOC101261662
Where:
  Homologues of TOC1 = any of Solyc03g115770.3, Solyc06g069697.1
Leads to: step 5, step 6

Step 5. Expression of CHE
Outputs: Homologues of CHE
Location: nucleoplasm
Negative regulators: Homologues of TOC1
Leads to: step 2

Step 6. ubiquitin mediated degradation of TOC1
Inputs: Homologues of TOC1
Location: nucleoplasm
Negative regulators: ZTL:GI
Where:
  ZTL:GI = complex of Solyc07g017750.3, Ghost homologue of OsGI

Step 7. conversion of active PHYA into inactive PHYA
Equation: phyA (active) → phyA (inactive)
Location: cytosol
Leads to: step 9, step 8

Step 8. conversion of inactive PHYA into active PHYA
Equation: phyA (inactive) → phyA (active)
Location: cytosol
Leads to: step 9, step 7

Step 9. translocation of PHYA from cytosol to nucleoplasm
Equation: phyA [cytosol] → phyA [nucleoplasm]

Step 10. conversion of active PHYB into inactive PHYB
Equation: Homologues of PrB (active) → Homologues of PrB (inactive)
Location: cytosol
Positive regulators: Far-red light
Where:
  Homologues of PrB = any of PHYB2, PHYB1
  Far-red light = photon
Leads to: step 12, step 11

Step 11. conversion of inactive PHYB into active PHYB
Equation: Homologues of PrB (inactive) → Homologues of PrB (active)
Location: cytosol
Positive regulators: Red light
Where:
  Red light = photon
Leads to: step 12, step 10

Step 12. translocation of PHYB from cytosol to nucleoplasm
Equation: Homologues of PrB [cytosol] → Homologues of PfrB [nucleoplasm]
Where:
  Homologues of PfrB = any of PHYB2, PHYB1

Step 13. Activation of CRY
Outputs: CRY
Location: nucleoplasm
Positive regulators: Blue light
Where:
  CRY = any of Homologues of CRY1, CRY2
  Homologues of CRY1 = any of Cry1b, CRY1a
  Blue light = photon
Leads to: step 14

Step 14. Formation of COP1:SPA1 complex
Equation: Homologues of COP1 + Homologues of SPA1 → COP1:SPA1
Location: nucleoplasm
Negative regulators: CRY
Where:
  Homologues of COP1 = any of LOC101249698, COP1
  Homologues of SPA1 = any of LOC101249027, LOC101263834
  COP1:SPA1 = complex of Homologues of COP1, Homologues of SPA1
Leads to: step 15

Step 15. ubiquitin mediated degradation of HY5
Inputs: HY5
Location: nucleoplasm
Negative regulators: COP1:SPA1

Participating genes (24): COP1, CRY1a, CRY2, Cry1b, HY5, LOC101245655, LOC101246108, LOC101246833, LOC101249027, LOC101249698, LOC101261662, LOC101263834, PHYB1, PHYB2, Solyc01g088740.3, Solyc03g081240.3, Solyc03g115770.3, Solyc04g049670.3, Solyc06g069697.1, Solyc07g017750.3, Solyc10g061940.2, TCP14, TCP15, phyA

These steps make up the pathway: Circadian rhythm
Plant Reactome R-SLY-8933811; GO: circadian rhythm (GO:0007623)